Cysteine Metabolism in Methyloceanibacter methanicus R 67174
Subsystem of EMBL GEMs Methyloceanibacter methanicus R 67174, a genome-scale metabolic model of Methyloceanibacter methanicus R 67174. It holds 12 reactions and 15 genes.
The model file names no subsystems; reactions are grouped by the subsystem or pathway that their identifiers have in BiGG, VMH, KEGG or MetaCyc, so a group may be only a fragment of its pathway.

1. Alanyl aminopeptidase (cys-gly) (AMPTASECG), EC 3.4.13.18
   Cys-Gly + H2O => L-Cysteine + Glycine  (cytosol)
   Genes: WP_069437904.1

2. Cysteine synthase  Thiosulfate (AHSERL4), EC 2.5.1.47, 2.5.1.49, 4.2.99.8
   O-Acetyl-L-serine + Reduced thioredoxin + Thiosulfate <=> Acetate + L-Cysteine + H+ + Sulfite + Oxidized thioredoxin  (cytosol)
   Genes: WP_069437975.1

3. Cysteine Desulfhydrase (CYSDS), EC 4.4.1.8
   L-Cysteine + H2O => Hydrogen sulfide + Ammonium + Pyruvate  (cytosol)
   Genes: WP_069436136.1

4. Cysteine synthase (CYSS), EC 2.5.1.65
   O-Acetyl-L-serine + Hydrogen sulfide => Acetate + L-Cysteine + H+  (cytosol)
   Genes: WP_069436121.1 or WP_069436138.1 or WP_069437975.1

5. Cysteine synthase (CYSS_2), EC 2.5.1.47, 2.5.1.65
   O-Acetyl-L-serine + Hydrogen sulfide => Acetate + L-Cysteine  (cytosol)
   Genes: WP_069437975.1

6. Sulfate adenyltransferase (SADT2), EC 2.7.7.4
   ATP + GTP + H2O + Sulfate => Adenosine 5'-phosphosulfate + GDP + Phosphate + Diphosphate  (cytosol)
   Genes: WP_069438069.1 or (WP_069436891.1 and WP_069437947.1)

7. Adenylyl-sulfate kinase (ADSK), EC 2.7.1.25
   Adenosine 5'-phosphosulfate + ATP => ADP + H+ + 3'-Phosphoadenylyl sulfate  (cytosol)
   Genes: WP_069436415.1

8. Phosphoadenylyl-sulfate reductase (thioredoxin) (PAPSR), EC 1.8.4.8
   3'-Phosphoadenylyl sulfate + Reduced thioredoxin => 2 H+ + Adenosine 3',5'-bisphosphate + Sulfite + Oxidized thioredoxin  (cytosol)
   Genes: WP_069436677.1

9. 3',5'-bisphosphate nucleotidase (BPNT), EC 3.1.3.7
   H2O + Adenosine 3',5'-bisphosphate => AMP + Phosphate  (cytosol)
   Genes: WP_083240253.1 or WP_083240360.1

10. Phosphoadenylyl-sulfate reductase (glutaredoxin) (PAPSR2), EC 1.8.4.8
   Glutaredoxin (reduced) + 3'-Phosphoadenylyl sulfate => Glutaredoxin (oxidized) + 2 H+ + Adenosine 3',5'-bisphosphate + Sulfite  (cytosol)
   Genes: WP_069437559.1

11. Serine O-acetyltransferase (SERAT), EC 2.3.1.30
   Acetyl-CoA + L-Serine <=> O-Acetyl-L-serine + CoA  (cytosol)
   Genes: WP_069438006.1 or WP_069438459.1

12. O-acetyl-L-serine sulfhydrylase (SLCYSS), EC 2.5.1.47
   O-Acetyl-L-serine + Thiosulfate => Acetate + S-Sulfo-L-cysteine  (cytosol)
   Genes: WP_069437975.1